Human cytomegalovirus infection - Herpailurus yagouaroundi (jaguarundi)
KEGG pathway pyu05163
Organism: Herpailurus yagouaroundi (jaguarundi) (Eukaryotes > Animals > Mammals > Carnivora)
Genes are placed on KEGG's reference pathway by orthology. The organism may not use every step.
Class: Human Diseases > Infectious disease: viral

[Interactions and regulation (reference wiring, genes placed by orthology)]
  PDGFRA activates PIK3CD group (PIK3CD, PIK3CB, PIK3CA, PIK3R2, PIK3R1, PIK3R3) and GRB2.
  GRB2 activates SOS2/SOS1.
  SOS2/SOS1 activates HRAS/KRAS/NRAS.
  HRAS/KRAS/NRAS activates RAF1.
  RAF1 activates MAP2K1/MAP2K2 by phosphorylation.
  MAP2K1/MAP2K2 activates MAPK3/MAPK1 by phosphorylation.
  MAPK3/MAPK1 activates ELK1 and SP1.
  PIK3CD group activates Phosphatidylinositol-3,4,5-trisphosphate.
  Phosphatidylinositol-3,4,5-trisphosphate activates AKT2/AKT3/AKT1.
  AKT2/AKT3/AKT1 activates IKBKG/CHUK/IKBKB by phosphorylation.
  AKT2/AKT3/AKT1 inhibits the complex of TSC2 + TSC1.
  The complex of TSC2 + TSC1 inhibits RHEB.
  RHEB activates MTOR.
  MTOR inhibits EIF4EBP1 by phosphorylation.
  MTOR activates RPS6KB2/RPS6KB1 by phosphorylation.
  IKBKG/CHUK/IKBKB indirectly activates NFKB1/RELA.
  EGFR activates GRB2.
  EGFR indirectly activates PIK3CD group.
  TNF activates TNFRSF1A.
  TNFRSF1A activates the complex of RIPK1 + TRADD + TRAF5 + TRAF2.
  The complex of RIPK1 + TRADD + TRAF5 + TRAF2 activates CHUK/IKBKB/IKBKG.
  CHUK/IKBKB/IKBKG phosphorylates NFKBIA.
  NFKBIA dissociates from NFKB1/RELA.
  NFKB1/RELA induces expression of 121017130 [CCL2], CCL5, CXCL8/121034438 [IL8] and IL6.
  The complex of ITGAV + ITGB3 activates SRC.
  SRC activates RAC1/RAC2/RAC3.
  RAC1/RAC2/RAC3 inhibits RHOA.
  CGAS activates Cyclic GMP-AMP.
  Cyclic GMP-AMP activates STING1.
  STING1 activates TBK1.
  TBK1 activates IRF3 by phosphorylation.
  IRF3 induces expression of 121034395 [IFNA]/121035166 [IFNA] and 121034394 [IFNB].
  IL1B activates IL1R1.
  IL1R1 indirectly activates CHUK/IKBKB/IKBKG.
  GNB1 group (GNB1, GNB2, GNB3, GNB4, GNB5, GNG2, GNG3, GNG4, GNG5, GNG7, GNG8, GNG10, GNG11, GNG14, GNG12, GNG13, GNGT1, GNGT2, 121035466 [GNG3]) activates PIK3CD group.
  AKT2/AKT3/AKT1 activates CHUK/IKBKB/IKBKG by phosphorylation.
  GNA11/121013601 [GNAQ] activates PLCB1 group (PLCB1, PLCB4, PLCB3, PLCB2).
  PLCB1 group activates D-myo-Inositol 1,4,5-trisphosphate and Diacylglycerol.
  D-myo-Inositol 1,4,5-trisphosphate activates ITPR1/ITPR2/ITPR3.
  Calcium cation activates CALM2 group (CALM2, CALM3, CALML6, CALM1, CALML4, 121014870 [CALM], 121014873 [CALM]).
  CALM2 group binds PPP3CA group (PPP3CA, PPP3CB, PPP3CC, PPP3R1, PPP3R2).
  PPP3CA group activates NFATC1 group (NFATC1, NFATC2, NFATC3, NFATC4) by dephosphorylation.
  NFATC1 group induces expression of CXCL8/121034438 [IL8] and PTGS2.
  PTGS2 indirectly activates Prostaglandin E2.
  Prostaglandin E2 activates PTGER1 group (PTGER1, PTGER2, PTGER3, PTGER4).
  PTGER1 group activates 121019943 [GNAS]/121019944 [GNAS], GNAI2 group (GNAI2, GNAI3, GNAI1, GNAO1) and GNB1 group.
  PIK3CD group indirectly activates AKT2/AKT3/AKT1.
  AKT2/AKT3/AKT1 inhibits GSK3B.
  GSK3B inhibits CTNNB1.
  CTNNB1 induces expression of CCND1 and MYC.
  GNAI2 group inhibits ADCY1 group (ADCY1, ADCY2, ADCY3, ADCY4, ADCY5, ADCY6, ADCY7, ADCY8, ADCY9).
  ADCY1 group indirectly activates PRKACA/PRKACB.
  PRKACA/PRKACB indirectly activates CTNNB1.
  121019943 [GNAS]/121019944 [GNAS] activates ADCY1 group.
  GNA12/GNA13 activates ARHGEF1 group (ARHGEF1, ARHGEF11, ARHGEF12, AKAP13).
  ARHGEF1 group activates RHOA.
  RHOA activates ROCK1/ROCK2.
  ROCK1/ROCK2 activates CTNNB1.
  IL6 activates IL6R.
  IL6R activates JAK1.
  JAK1 activates STAT3.
  STAT3 induces expression of CCND1, PTGS2 and VEGFA.
  GNB1 group activates PLCB1 group.
  GNB1 group indirectly activates RHOA.
  RHOA indirectly activates MAP2K6.
  MAP2K6 activates MAPK11 group (MAPK11, MAPK14, MAPK13, MAPK12).
  MAPK11 group indirectly activates CREB1 group (CREB1, ATF2, ATF4, CREB3L4, CREB3L3, CREB3L2, CREB3, CREB3L1, CREB5, ATF6B).
  CXCL12 activates CXCR4.
  CXCR4 activates GNB1 group.
  PRKACA/PRKACB activates CREB1 group.
  Calcium cation activates PRKCA/PRKCB/PRKCG.
  PRKCA/PRKCB/PRKCG indirectly activates PTK2B.
  PTK2B activates the complex of PTK2 + CRK/CRKL + BCAR1 + PXN.
  IL10RA/IL10RB activates JAK1.
  The complex of TAP1/TAP2 + TAPBP binds the complex of PDIA3 + CALR.
  The complex of PDIA3 + CALR binds 121016637 [MHC1] group (121016637 [MHC1], 121022363 [MHC1], 121023084 [MHC1], 121023085 [MHC1], 121023100 [MHC1], 121023114 [MHC1], 121023115 [MHC1], 121024246 [MHC1], 121024278 [MHC1]).
  121016637 [MHC1] group binds B2M.
  121034522 [CDKN2A] inhibits MDM2.
  MDM2 inhibits TP53.
  TP53 induces expression of CDKN1A.
  CDKN1A inhibits the complex of CDK4/CDK6 + CCND1.
  The complex of CDK4/CDK6 + CCND1 phosphorylates RB1.
  RB1 dissociates from E2F1/E2F2/E2F3.
  CCL5 activates 121011102 [CCR1]/121011104 [CCR3].
  121034522 [CDKN2A] inhibits the complex of CDK4/CDK6 + CCND1.
  TNFRSF1A binds TRADD.
  TRADD activates FADD.
  FADD activates CASP8.
  CASP8 activates BID and CASP3.
  BID activates BAX and BAK1.
  BAK1 activates CYCS group (CYCS, 121030343 [CYC], 121034013 [CYC], 121034919 [CYC]).
  CYCS group activates CASP9.
  CASP9 activates CASP3.
  BAX activates CYCS group.
  FASLG activates FAS.
  FAS activates FADD.

[Genes]
  PIK3CD (121020585): phosphatidylinositol 4,5-bisphosphate 3-kinase catalytic subunit delta isoform isoform X1 [K00922; EC 2.7.1.153]
  PIK3CB (121033733): phosphatidylinositol 4,5-bisphosphate 3-kinase catalytic subunit beta isoform [K00922; EC 2.7.1.153]
  PIK3CA (121034018): phosphatidylinositol 4,5-bisphosphate 3-kinase catalytic subunit alpha isoform [K00922; EC 2.7.1.153]
  CDK4 (121040857): cyclin-dependent kinase 4 isoform X1 [K02089; EC 2.7.11.22]
  CDK6 (121028738): cyclin-dependent kinase 6 [K02091; EC 2.7.11.22]
  CTNNB1 (121033506): catenin beta-1 isoform X1 [K02105]
  BAX (121018751): apoptosis regulator BAX isoform X1 [K02159]
  121014870: calmodulin-like protein 3 [K02183]
  121014873: calmodulin-like [K02183]
  CALM2 (121016318): calmodulin-2 [K02183]
  CALM3 (121018659): calmodulin-3 isoform X1 [K02183]
  CALML6 (121019338): calmodulin-like protein 6 [K02183]
  CALM1 (121032181): calmodulin-1 [K02183]
  CALML4 (121041895): LOW QUALITY PROTEIN: calmodulin-like protein 4 [K02183]
  CASP3 (121039672): caspase-3 isoform X1 [K02187; EC 3.4.22.56]
  FADD (121023867): FAS-associated death domain protein [K02373]
  NFKB1 (121031875): nuclear factor NF-kappa-B p105 subunit isoform X1 [K02580]
  PIK3R2 (121011002): phosphatidylinositol 3-kinase regulatory subunit beta [K02649]
  PIK3R1 (121014969): phosphatidylinositol 3-kinase regulatory subunit alpha isoform X1 [K02649]
  PIK3R3 (121027050): phosphatidylinositol 3-kinase regulatory subunit gamma [K02649]
  PRKCA (121015308): protein kinase C alpha type isoform X1 [K02677; EC 2.7.11.13]
  HRAS (121022826): GTPase HRas isoform X1 [K02833]
  RIPK1 (121020589): receptor-interacting serine/threonine-protein kinase 1 [K02861; EC 2.7.11.1]
  GSK3B (121036286): glycogen synthase kinase-3 beta isoform X1 [K03083; EC 2.7.11.26]
  SOS2 (121031737): son of sevenless homolog 2 isoform X1 [K03099]
  SOS1 (121044367): son of sevenless homolog 1 isoform X1 [K03099]
  TNF (121022312): tumor necrosis factor [K03156]
  TNFRSF1A (121021982): tumor necrosis factor receptor superfamily member 1A isoform X1 [K03158]
  TRADD (121045448): tumor necrosis factor receptor type 1-associated DEATH domain protein [K03171]
  TRAF2 (121020261): TNF receptor-associated factor 2 isoform X1 [K03173; EC 2.3.2.27]
  121011102: C-C chemokine receptor type 1 [K04176]
  121011104: C-C chemokine receptor type 3 [K04178]
  CXCR4 (121030500): C-X-C chemokine receptor type 4 [K04189]
  PTGER1 (121014101): prostaglandin E2 receptor EP1 subtype [K04258]
  PTGER2 (121031765): prostaglandin E2 receptor EP2 subtype [K04259]
  PTGER3 (121027308): prostaglandin E2 receptor EP3 subtype isoform X1 [K04260]
  PTGER4 (121043982): prostaglandin E receptor 4 [K04261]
  PRKACA (121014090): LOW QUALITY PROTEIN: cAMP-dependent protein kinase catalytic subunit alpha [K04345; EC 2.7.11.11]
  PRKACB (121027378): cAMP-dependent protein kinase catalytic subunit beta isoform X1 [K04345; EC 2.7.11.11]
  GNA12 (121017425): guanine nucleotide-binding protein subunit alpha-12 [K04346]
  GNG14 (121014032): putative guanine nucleotide-binding protein G(I)/G(S)/G(O) subunit gamma-14 isoform X1 [K04347]
  GNG12 (121027288): guanine nucleotide-binding protein G(I)/G(S)/G(O) subunit gamma-12 [K04347]
  PPP3CA (121031929): serine/threonine-protein phosphatase 2B catalytic subunit alpha isoform isoform X1 [K04348; EC 3.1.3.16]
  PPP3CB (121036791): serine/threonine-protein phosphatase 2B catalytic subunit beta isoform isoform X1 [K04348; EC 3.1.3.16]
  PPP3CC (121039877): serine/threonine-protein phosphatase 2B catalytic subunit gamma isoform isoform X1 [K04348; EC 3.1.3.16]
  EGFR (121017018): epidermal growth factor receptor [K04361; EC 2.7.10.1]
  PDGFRA (121035565): platelet-derived growth factor receptor alpha [K04363; EC 2.7.10.1]
  GRB2 (121017912): growth factor receptor-bound protein 2 [K04364]
  RAF1 (121041241): RAF proto-oncogene serine/threonine-protein kinase isoform X1 [K04366; EC 2.7.11.1]
  MAP2K1 (121041863): dual specificity mitogen-activated protein kinase kinase 1 isoform X1 [K04368; EC 2.7.12.2]
  MAP2K2 (121021465): dual specificity mitogen-activated protein kinase kinase 2 isoform X1 [K04369; EC 2.7.12.2]
  MAPK3 (121022226): mitogen-activated protein kinase 3 [K04371; EC 2.7.11.24]
  MAPK1 (121023018): mitogen-activated protein kinase 1 [K04371; EC 2.7.11.24]
  ATF4 (121040318): cyclic AMP-dependent transcription factor ATF-4 [K04374]
  ELK1 (121026171): ETS domain-containing protein Elk-1 [K04375]
  MYC (121042977): myc proto-oncogene protein [K04377]
  IL1R1 (121016438): interleukin-1 receptor type 1 isoform X1 [K04386]
  FASLG (121015025): tumor necrosis factor ligand superfamily member 6 [K04389]
  FAS (121016588): tumor necrosis factor receptor superfamily member 6 isoform X1 [K04390]
  RAC1 (121017559): ras-related C3 botulinum toxin substrate 1 isoform X1 [K04392]
  CASP8 (121030909): caspase-8 [K04398; EC 3.4.22.61]
  CASP9 (121021539): caspase-9 isoform X1 [K04399; EC 3.4.22.62]
  MAP2K6 (121015350): dual specificity mitogen-activated protein kinase kinase 6 isoform X1 [K04433; EC 2.7.12.2]
  CRK (121017297): adapter molecule crk isoform X1 [K04438]
  CRKL (121023034): crk-like protein [K04438]
  MAPK11 (121024845): mitogen-activated protein kinase 11 [K04441; EC 2.7.11.24]
  MAPK14 (121029354): mitogen-activated protein kinase 14 isoform X1 [K04441; EC 2.7.11.24]
  MAPK13 (121029356): mitogen-activated protein kinase 13 isoform X1 [K04441; EC 2.7.11.24]
  MAPK12 (121040120): mitogen-activated protein kinase 12 [K04441; EC 2.7.11.24]
  NFATC1 (121033234): nuclear factor of activated T-cells, cytoplasmic 1 [K04446]
  ATF2 (121030728): cyclic AMP-dependent transcription factor ATF-2 isoform X1 [K04450]
  TP53 (121015982): cellular tumor antigen p53 [K04451]
  AKT2 (121011444): RAC-beta serine/threonine-protein kinase isoform X1 [K04456; EC 2.7.11.1]
  AKT3 (121015111): RAC-gamma serine/threonine-protein kinase isoform X1 [K04456; EC 2.7.11.1]
  AKT1 (121032358): RAC-alpha serine/threonine-protein kinase isoform X1 [K04456; EC 2.7.11.1]
  CHUK (121037105): inhibitor of nuclear factor kappa-B kinase subunit alpha isoform X1 [K04467; EC 2.7.11.10]
  CCND1 (121023852): G1/S-specific cyclin-D1 isoform X1 [K04503]
  RHOA (121011198): transforming protein RhoA [K04513]
  ROCK1 (121033118): rho-associated protein kinase 1 isoform X1 [K04514; EC 2.7.11.39]
  IL1B (121044460): interleukin-1 beta [K04519]
  GNAO1 (121045329): guanine nucleotide-binding protein G(o) subunit alpha [K04534]
  GNB1 (121019302): guanine nucleotide-binding protein G(I)/G(S)/G(T) subunit beta-1 [K04536]
  GNB2 (121017640): guanine nucleotide-binding protein G(I)/G(S)/G(T) subunit beta-2 [K04537]
  GNB4 (121034022): guanine nucleotide-binding protein subunit beta-4 [K04538]
  GNB5 (121041716): guanine nucleotide-binding protein subunit beta-5 isoform X1 [K04539]
  GNG3 (121023990): guanine nucleotide-binding protein G(I)/G(S)/G(O) subunit gamma-3 [K04540]
  121035466: guanine nucleotide-binding protein G(I)/G(S)/G(O) subunit gamma-3 [K04540]
  GNG4 (121023145): guanine nucleotide-binding protein G(I)/G(S)/G(O) subunit gamma-4 isoform X1 [K04541]
  GNG5 (121027385): guanine nucleotide-binding protein G(I)/G(S)/G(O) subunit gamma-5 [K04542]
  GNG7 (121021435): guanine nucleotide-binding protein G(I)/G(S)/G(O) subunit gamma-7 [K04543]
  GNG8 (121018664): guanine nucleotide-binding protein G(I)/G(S)/G(O) subunit gamma-8 isoform X1 [K04544]
  GNG10 (121034834): guanine nucleotide-binding protein G(I)/G(S)/G(O) subunit gamma-10 [K04545]
  GNG11 (121028732): guanine nucleotide-binding protein G(I)/G(S)/G(O) subunit gamma-11 [K04546]
  GNG13 (121019755): guanine nucleotide-binding protein G(I)/G(S)/G(O) subunit gamma-13 [K04547]
  GNGT1 (121028731): guanine nucleotide-binding protein G(T) subunit gamma-T1 [K04548]
  GNGT2 (121044824): guanine nucleotide-binding protein G(I)/G(S)/G(O) subunit gamma-T2 [K04549]
  GNAI2 (121011233): guanine nucleotide-binding protein G(i) subunit alpha-2 [K04630]
  GNAI3 (121027636): guanine nucleotide-binding protein G(i) subunit alpha-3 [K04630]
  GNAI1 (121028803): guanine nucleotide-binding protein G(i) subunit alpha-1 [K04630]
  121019943: guanine nucleotide-binding protein G(s) subunit alpha isoform X1 [K04632]
  121019944: neuroendocrine secretory protein 55 [K04632]
  121013601: guanine nucleotide-binding protein G(q) subunit alpha isoform X1 [K04634]
  GNA11 (121021509): guanine nucleotide-binding protein subunit alpha-11 [K04635]
  GNA13 (121015328): guanine nucleotide-binding protein subunit alpha-13 [K04639]
  SP1 (121038490): transcription factor Sp1 [K04684]
  RPS6KB2 (121023683): ribosomal protein S6 kinase beta-2 isoform X1 [K04688; EC 2.7.11.1]
  RPS6KB1 (121044690): ribosomal protein S6 kinase beta-1 isoform X1 [K04688; EC 2.7.11.1]
  STAT3 (121045024): signal transducer and activator of transcription 3 isoform X1 [K04692]
  BID (121021909): BH3-interacting domain death agonist [K04726]
  NFKBIA (121031656): NF-kappa-B inhibitor alpha [K04734]
  RELA (121023959): transcription factor p65 [K04735]
  ITPR1 (121041326): inositol 1,4,5-trisphosphate receptor type 1 isoform X1 [K04958]
  ITPR2 (121038795): inositol 1,4,5-trisphosphate receptor type 2 isoform X1 [K04959]
  ITPR3 (121029298): inositol 1,4,5-trisphosphate receptor type 3 isoform X1 [K04960]
  CXCR2 (121031051): C-X-C chemokine receptor type 2 [K05050]
  IL6R (121015466): interleukin-6 receptor subunit alpha [K05055]
  IL10RA (121035453): interleukin-10 receptor subunit alpha isoform X1 [K05134]
  IL10RB (121035997): interleukin-10 receptor subunit beta [K05135]
  IL6 (121028638): interleukin-6 isoform X1 [K05405]
  121017092: C-C motif chemokine 3 [K05408]
  121017093: C-C motif chemokine 3 [K05408]
  TBK1 (121040822): serine/threonine-protein kinase TBK1 isoform X1 [K05410; EC 2.7.11.10]
  IRF3 (121018789): interferon regulatory factor 3 isoform X1 [K05411]
  121034395: interferon alpha [K05414]
  121035166: interferon alpha [K05414]
  121034394: interferon beta [K05415]
  VEGFA (121029504): vascular endothelial growth factor A [K05448]
  CX3CL1 (121045349): fractalkine isoform X1 [K05508]
  TAP1 (121029258): antigen peptide transporter 1 [K05653; EC 7.4.2.14]
  TAP2 (121029257): antigen peptide transporter 2 [K05654; EC 7.4.2.14]
  SRC (121012223): proto-oncogene tyrosine-protein kinase Src isoform X1 [K05704; EC 2.7.10.2]
  PTK2 (121043038): focal adhesion kinase 1 isoform X1 [K05725; EC 2.7.10.2]
  BCAR1 (121009797): breast cancer anti-estrogen resistance protein 1 isoform X1 [K05726]
  PXN (121010235): paxillin isoform X1 [K05760]
  PLCB1 (121012476): 1-phosphatidylinositol 4,5-bisphosphate phosphodiesterase beta-1 isoform X1 [K05858; EC 3.1.4.11]
  PLCB4 (121012479): 1-phosphatidylinositol 4,5-bisphosphate phosphodiesterase beta-4 isoform X1 [K05858; EC 3.1.4.11]
  PLCB3 (121023937): 1-phosphatidylinositol 4,5-bisphosphate phosphodiesterase beta-3 isoform X1 [K05858; EC 3.1.4.11]
  PLCB2 (121041495): 1-phosphatidylinositol 4,5-bisphosphate phosphodiesterase beta-2 isoform X1 [K05858; EC 3.1.4.11]
  CREB1 (121030974): cyclic AMP-responsive element-binding protein 1 isoform X1 [K05870]
  PTK2B (121022204): protein-tyrosine kinase 2-beta isoform X1 [K05871; EC 2.7.10.2]
  PPP3R1 (121019078): calcineurin subunit B type 1 isoform X1 [K06268]
  PPP3R2 (121034769): calcineurin subunit B type 2 [K06268]
  ITGAV (121030799): integrin alpha-V [K06487]
  ITGB3 (121020145): integrin beta-3 [K06493]
  RB1 (121012950): retinoblastoma-associated protein isoform X1 [K06618]
  E2F3 (121020536): transcription factor E2F3 [K06620]
  121034522: cyclin-dependent kinase inhibitor 2A [K06621]
  CDKN1A (121029363): cyclin-dependent kinase inhibitor 1 [K06625]
  MDM2 (121040772): E3 ubiquitin-protein ligase Mdm2 isoform X1 [K06643; EC 2.3.2.27]
  121016637: H-2 class I histocompatibility antigen, Q10 alpha chain-like isoform X1 [K06751]
  121022363: LOW QUALITY PROTEIN: patr class I histocompatibility antigen, A-2 alpha chain-like [K06751]
  121023084: DLA class I histocompatibility antigen, A9/A9 alpha chain-like isoform X1 [K06751]
  121023085: class I histocompatibility antigen, Gogo-C*0203 alpha chain-like isoform X1 [K06751]
  121023100: LOW QUALITY PROTEIN: BOLA class I histocompatibility antigen, alpha chain BL3-7-like [K06751]
  121023114: class I histocompatibility antigen, Gogo-B*0101 alpha chain-like isoform X1 [K06751]
  121023115: LOW QUALITY PROTEIN: DLA class I histocompatibility antigen, A9/A9 alpha chain-like [K06751]
  121024246: class I histocompatibility antigen, Gogo-B*0201 alpha chain-like isoform X1 [K06751]
  121024278: class I histocompatibility antigen, Gogo-B*0201 alpha chain-like [K06751]
  MTOR (121021042): serine/threonine-protein kinase mTOR isoform X1 [K07203; EC 2.7.11.1]
  EIF4EBP1 (121019546): eukaryotic translation initiation factor 4E-binding protein 1 [K07205]
  TSC1 (121035151): hamartin isoform X1 [K07206]
  TSC2 (121019674): tuberin isoform X1 [K07207]
  RHEB (121022935): GTP-binding protein Rheb [K07208]
  IKBKB (121012848): inhibitor of nuclear factor kappa-B kinase subunit beta isoform X1 [K07209; EC 2.7.11.10]
  IKBKG (121025049): NF-kappa-B essential modulator isoform X1 [K07210]
  ARHGEF12 (121035535): rho guanine nucleotide exchange factor 12 isoform X1 [K07532]
  GNB3 (121021966): guanine nucleotide-binding protein G(I)/G(S)/G(T) subunit beta-3 [K07825]
  GNG2 (121031761): guanine nucleotide-binding protein G(I)/G(S)/G(O) subunit gamma-2 [K07826]
  KRAS (121038809): GTPase KRas isoform X1 [K07827]
  NRAS (121027738): GTPase NRas [K07828]
  RAC2 (121040395): ras-related C3 botulinum toxin substrate 2 isoform X1 [K07860]
  RAC3 (121018087): ras-related C3 botulinum toxin substrate 3 [K07861]
  ADCY1 (121016977): adenylate cyclase type 1 [K08041; EC 4.6.1.1]
  ADCY2 (121042416): adenylate cyclase type 2 isoform X1 [K08042; EC 4.6.1.1]
  ADCY3 (121044199): adenylate cyclase type 3 isoform X1 [K08043; EC 4.6.1.1]
  ADCY4 (121031569): adenylate cyclase type 4 isoform X1 [K08044; EC 4.6.1.1]
  ADCY5 (121036524): adenylate cyclase type 5 [K08045; EC 4.6.1.1]
  ADCY6 (121038647): adenylate cyclase type 6 isoform X1 [K08046; EC 4.6.1.1]
  ADCY7 (121045271): adenylate cyclase type 7 isoform X1 [K08047; EC 4.6.1.1]
  ADCY8 (121042990): adenylate cyclase type 8 isoform X1 [K08048; EC 4.6.1.1]
  ADCY9 (121019600): adenylate cyclase type 9 [K08049; EC 4.6.1.1]
  B2M (121041626): beta-2-microglobulin [K08055]
  PDIA3 (121041608): protein disulfide-isomerase A3 [K08056; EC 5.3.4.1]
  CALR (121014055): calreticulin isoform X1 [K08057]
  TAPBP (121029279): TAP binding protein (tapasin) [K08058]
  CYCS (121028606): cytochrome c [K08738]
  121030343: cytochrome c [K08738]
  121034013: cytochrome c [K08738]
  121034919: cytochrome c [K08738]
  CREB5 (121028557): cyclic AMP-responsive element-binding protein 5 isoform X1 [K09047]
  CREB3L4 (121015682): cyclic AMP-responsive element-binding protein 3-like protein 4 isoform X1 [K09048]
  CREB3L3 (121021362): cyclic AMP-responsive element-binding protein 3-like protein 3 isoform X1 [K09048]
  CREB3L2 (121028276): cyclic AMP-responsive element-binding protein 3-like protein 2 isoform X1 [K09048]
  CREB3 (121034643): cyclic AMP-responsive element-binding protein 3 [K09048]
  CREB3L1 (121043476): cyclic AMP-responsive element-binding protein 3-like protein 1 [K09048]
  ATF6B (121022388): cyclic AMP-dependent transcription factor ATF-6 beta isoform X1 [K09049]
  E2F2 (121023030): transcription factor E2F2 [K09389]
  TRAF5 (121011741): TNF receptor-associated factor 5 isoform X1 [K09849]
  121034438: interleukin 8 [K10030]
  CXCL8 (121034479): interleukin-8 [K10030]
  CXCL12 (121036956): stromal cell-derived factor 1 isoform X1 [K10031]
  JAK1 (121027253): tyrosine-protein kinase JAK1 [K11217; EC 2.7.10.2]
  PTGS2 (121011859): prostaglandin G/H synthase 2 [K11987; EC 1.14.99.1]
  ARHGEF1 (121018519): rho guanine nucleotide exchange factor 1 isoform X1 [K12330]
  ARHGEF11 (121015570): rho guanine nucleotide exchange factor 11 isoform X1 [K12331]
  CCL5 (121017100): C-C motif chemokine 5 [K12499]
  STING1 (121010787): stimulator of interferon genes protein isoform X1 [K12654]
  121017095: C-C motif chemokine 4 [K12964]
  BAK1 (121029294): bcl-2 homologous antagonist/killer [K14021]
  121017130: C-C motif chemokine 2 [K14624]
  AKAP13 (121042432): A-kinase anchor protein 13 isoform X1 [K16529]
  NFATC2 (121019973): nuclear factor of activated T-cells, cytoplasmic 2 isoform X1 [K17332]
  NFATC3 (121045484): nuclear factor of activated T-cells, cytoplasmic 3 isoform X4 [K17333]
  NFATC4 (121031578): nuclear factor of activated T-cells, cytoplasmic 4 [K17334]
  ROCK2 (121044101): rho-associated protein kinase 2 isoform X1 [K17388; EC 2.7.11.39]
  E2F1 (121012039): transcription factor E2F1 [K17454]
  CGAS (121029669): cyclic GMP-AMP synthase [K17834; EC 2.7.7.86]
  PRKCB (121019369): protein kinase C beta type isoform X1 [K19662; EC 2.7.11.13]
  PRKCG (121018827): protein kinase C gamma type isoform X1 [K19663; EC 2.7.11.13]
  TAPBPL (121022088): tapasin-related protein isoform X1 [K28445]
